A KEGG organism pathway
Organism: Rhizobium esperanzae (Prokaryotes > Bacteria > Alphaproteobacteria > Rhizobium)
The steps and any description are KEGG's general ones. This genome's genes are matched to them by orthology.

Reactions:
L-Lysine => N6-Hydroxy-L-lysine. L-Lysine + Oxygen + NADPH + H+ <=> N6-Hydroxy-L-lysine + NADP+ + H2O (R00448, EC 1.14.13.59). Catalysed by lysine N6-hydroxylase: AMJ99_PB00359, iucD (AMJ99_PD00534).
N6-Hydroxy-L-lysine => N6-Acetyl-N6-hydroxy-L-lysine. Acetyl-CoA + N6-Hydroxy-L-lysine <=> CoA + N6-Acetyl-N6-hydroxy-L-lysine (R03168, EC 2.3.1.102). Catalysed by acetyl CoA:N6-hydroxylysine acetyl transferase: iucB (AMJ99_PD00537).

This pathway is Biosynthesis of various other secondary metabolites - Rhizobium esperanzae.
KEGG pathway rez00997
Class: Metabolism > Biosynthesis of other secondary metabolites
